Protein degradation > peptide tagging > Ubiquitin-related-modifier (URM)-anchor addition
Arabidopsis thaliana, MapMan bin assignment (Mercator4 X4, Ensembl Plants 39)

Identifier: 19.4.7
Parent bin: Protein degradation > peptide tagging
Child terms with annotated genes: Protein degradation > peptide tagging > Ubiquitin-related-modifier (URM)-anchor addition > URM ubiquitin-fold protein (1)

Protein degradation > peptide tagging > Ubiquitin-related-modifier (URM)-anchor addition > URM ubiquitin-fold protein (1):
AT2G45695
